Pseudoalteromonas luteoviolacea S4054249

Carbohydrate-active enzymes of this genome, by CAZy family (locus or protein name [GenBank protein]).
Taxonomy ID: 43657
Lineage: cellular organisms; Bacteria; Pseudomonadati; Pseudomonadota; Gammaproteobacteria; Alteromonadales; Pseudoalteromonadaceae; Pseudoalteromonas
Glycoside Hydrolases (GH) in 45 proteins; GlycosylTransferases (GT) in 30 proteins; Polysaccharide Lyases (PL) in 2 proteins; Carbohydrate Esterases (CE) in 3 proteins; Auxiliary Activitys (AA) in 2 proteins; Carbohydrate-Binding Modules (CBM) in 36 proteins

GH3
  S4054249_10040 [AOT10231.1]
  S4054249_24540 [AOT11283.1]
GH13
  S4054249_10065 [AOT08166.1]
  S4054249_10060 [AOT08165.1]
  S4054249_07055 [AOT07613.1]
  S4054249_07070 [AOT07616.1]
GH15
  S4054249_14090 [AOT08919.1]
  S4054249_07080 [AOT07618.1]
GH18
  S4054249_09605 [AOT08087.1]
GH18+CBM5
  S4054249_11305 [AOT08396.1]
  S4054249_23125 [AOT10749.1]
GH18+CBM5+CBM5
  S4054249_05585 [AOT07345.1]
  S4054249_21030 [AOT10365.1]
GH20
  S4054249_00910 [AOT06532.1]
  S4054249_19975 [AOT09959.1]
  S4054249_18715 [AOT09730.1]
GH23
  S4054249_00055 [AOT06386.1]
  S4054249_04670 [AOT07192.1]
  S4054249_14495 [AOT08996.1]
GH23+CBM50+CBM50
  S4054249_20600 [AOT10065.1]
  S4054249_18275 [AOT10303.1]
GH23+CBM50+CBM50+CBM50
  S4054249_17215 [AOT09477.1]
GH24
  S4054249_10425 [AOT08228.1]
  S4054249_12030 [AOT08531.1]
  S4054249_16635 [AOT09375.1]
  S4054249_09830 [AOT08125.1]
GH37
  S4054249_21585 [AOT10464.1]
GH73
  S4054249_06120 [AOT07439.1]
GH77
  S4054249_22065 [AOT10550.1]
GH92
  S4054249_22985 [AOT10724.1]
  S4054249_22770 [AOT10683.1]
GH97
  S4054249_19960 [AOT09957.1]
GH103
  S4054249_23065 [AOT10738.1]
GH109
  S4054249_04240 [AOT07124.1]
GH171
  S4054249_05190 [AOT10175.1]
GHnc
  S4054249_16160 [AOT09286.1]
  S4054249_15885 [AOT09235.1]
  S4054249_07095 [AOT07621.1]
  S4054249_05625 [AOT07352.1]
GT1
  S4054249_01285 [AOT06600.1]
GT2
  S4054249_17035 [AOT09449.1]
  S4054249_07715 [AOT07735.1]
  S4054249_18640 [AOT09716.1]
  S4054249_18505 [AOT09689.1]
  S4054249_16990 [AOT09440.1]
  S4054249_18665 [AOT09721.1]
  S4054249_12865 [AOT08689.1]
GT4
  S4054249_18655 [AOT09719.1]
  S4054249_18670 [AOT09722.1]
  S4054249_22935 [AOT10714.1]
  S4054249_18535 [AOT09695.1]
  S4054249_18645 [AOT09717.1]
GT5
  S4054249_22090 [AOT10555.1]
GT9
  S4054249_02260 [AOT06771.1]
  S4054249_04735 [AOT07203.1]
GT19
  S4054249_06680 (LpxB) [AOT07546.1]
GT25
  S4054249_22335 [AOT10603.1]
GT26
  S4054249_17005 [AOT09443.1]
GT28
  S4054249_18770 (MurG) [AOT09741.1]
GT30
  S4054249_04710 [AOT10169.1]
GT35
  S4054249_22080 [AOT10553.1]
GT51
  S4054249_03135 [AOT10138.1]
  S4054249_01345 [AOT06612.1]
  S4054249_04910 [AOT07237.1]
GT113
  S4054249_22320 [AOT10601.1]
GT119
  S4054249_18775 [AOT09742.1]
  S4054249_05630 [AOT07353.1]
GTnc
  S4054249_20955 [AOT10350.1]
  S4054249_06315 [AOT07477.1]
PL8
  S4054249_13715 [AOT08847.1]
PL29
  S4054249_23255 [AOT10774.1]
CE9
  S4054249_09025 [AOT07977.1]
CE11
  S4054249_18740 (LpxC) [AOT09735.1]
CEnc
  S4054249_21305 [AOT10412.1]
AA10+CBM5
  S4054249_23130 [AOT10750.1]
AA10+CBM5+CBM5
  S4054249_21025 [AOT10364.1]
CBM2
  S4054249_21175 [AOT10388.1]
CBM2+CBM2
  S4054249_21180 [AOT10389.1]
CBM5
  S4054249_21940 [AOT10530.1]
  S4054249_12585 [AOT08639.1]
  S4054249_19990 [AOT09962.1]
  S4054249_11005 [AOT08339.1]
  S4054249_12625 [AOT08646.1]
  S4054249_14425 [AOT08983.1]
  S4054249_07210 [AOT07642.1]
  S4054249_15285 [AOT09130.1]
CBM5+CBM5
  S4054249_21035 [AOT10366.1]
  S4054249_09550 [AOT08077.1]
CBM5+CBM5+CBM32+CBM32
  S4054249_02360 [AOT06786.1]
CBM5+CBM73+GH18
  S4054249_15725 [AOT09204.1]
CBM5+GH18+CBM5
  S4054249_21020 [AOT10363.1]
  S4054249_23135 [AOT11267.1]
CBM5+GH5
  S4054249_20425 [AOT10033.1]
CBM13
  S4054249_22885 [AOT10705.1]
CBM32
  S4054249_07970 [AOT07780.1]
CBM48+GH13
  S4054249_22070 [AOT10551.1]
  S4054249_22075 [AOT10552.1]
CBM50
  S4054249_04470 [AOT07158.1]
  S4054249_25260 [AOT11289.1]
  S4054249_04080 [AOT07097.1]
  S4054249_00100 [AOT06395.1]